Nutrient uptake > nitrogen assimilation > ammonium assimilation > glutamine synthetase activities > plastidial glutamine synthetase (GLN2)
Oryza sativa Kitaake, MapMan bin assignment (PLAZA 5.0)

Identifier: 25.1.4.1.2
Parent bin: Nutrient uptake > nitrogen assimilation > ammonium assimilation > glutamine synthetase activities

Genes assigned to this bin (1):
- OsKitaake04g293600
